Target: Rps6kb2
Organism: Mus musculus (translated from human by orthology)
Evidence: text mining, prediction, high-throughput screens or automatic expansion of pathway diagrams; not curated as such by hand
Identifier: Q9Z1M4
Protein name: Ribosomal protein S6 kinase beta-2

Text-mined or predicted regulation:
Hif1a (Hypoxia-inducible factor 1-alpha) regulates transcription of Rps6kb2 [HTRIdb, PAZAR, DoRothEA confidence D; PMID 19828020]
Transcription factors without a cited paper, each regulates transcription of Rps6kb2: Atf3, Six5, Yy1 [ENCODE-proximal]; Cebpa, Egr1, Ets1, Stat1, Tfap2c [PAZAR, DoRothEA confidence D]; E2f4 [ARACNe-GTEx, PAZAR, DoRothEA confidence D]
Phosphorylation at Thr11 by Prkci [PhosphoNetworks]
Phosphorylation at Ser15 by Akt3 [Reactome]; Akt1 [Reactome]
Phosphorylation at Ser356 by Akt3 [Reactome]; Akt1 [Reactome]
Phosphorylation at Thr388 by Prkcb [KEA; PMID 17570479]